Pathway: Taurine and hypotaurine metabolism - Borreliella kurtenbachii
KEGG pathway bku00430
Organism: Borreliella kurtenbachii (Prokaryotes > Bacteria > Spirochaetota > Borreliella)
Derived from the reference map by orthology, which does not show that the pathway is active here.
Only part of this genome's gene assignments is listed here.
Class: Metabolism > Metabolism of other amino acids

## Reactions
* Acetyl-CoA <=> Acetyl phosphate. Acetyl-CoA + Orthophosphate <=> CoA + Acetyl phosphate (R00230, EC 2.3.1.8). Catalysed by phosphate acetyltransferase: pta (QIA22_03505).

## Modules complete in this genome
* Phosphate acetyltransferase-acetate kinase pathway, acetyl-CoA => acetate (M00579)
